Lipoprotein biosynthesis (N-acyl transfer) in Petrotoga halophila DSM 16923

Class: Protein modification. Proteins placed by automatic annotation (unreviewed entries).

Member: apolipoprotein N-acyltransferase (EC 2.3.1.269). Genes: lnt (AA81_01380, A0A2S5EK40)
  N-terminal S-1,2-diacyl-sn-glyceryl-L-cysteinyl-[lipoprotein] + a glycerophospholipid = N-acyl-S-1,2-diacyl-sn-glyceryl-L-cysteinyl-[lipoprotein] + a 2-acyl-sn-glycero-3-phospholipid + H(+) [RHEA:48228]
